(R)-pantothenate biosynthesis in Ramlibacter humi

Class: Cofactor biosynthesis. Proteins placed by automatic annotation (unreviewed entries).

Sub-pathway: (R)-pantoate from 3-methyl-2-oxobutanoate
Step 2 of 2: 2-dehydropantoate 2-reductase (EC 1.1.1.169). Genes: EZ216_11605 (A0A4Z0BV12)
  (R)-pantoate + NADP(+) = 2-dehydropantoate + NADPH + H(+) [RHEA:16233]
